Methylglyoxal degradation in Paenacidovorax caeni

Class: Secondary metabolite metabolism. Proteins placed by automatic annotation (unreviewed entries).

Sub-pathway: (R)-lactate from methylglyoxal
Step 1 of 2: lactoylglutathione lyase (EC 4.4.1.5). Genes: SAMN04489707_103239 (A0A1I7JWE3)
  (R)-S-lactoylglutathione = methylglyoxal + glutathione [RHEA:19069]
Step 2 of 2: hydroxyacylglutathione hydrolase (EC 3.1.2.6). Genes: gloB (SAMN04489707_102024, A0A1I7IXF2)
  an S-(2-hydroxyacyl)glutathione + H2O = a 2-hydroxy carboxylate + glutathione + H(+) [RHEA:21864]
